RNA processing > organelle machinery > RNA modification > C-to-U RNA editing > PPR-type RNA editing factor activities > RNA editing factor (LPA66)
Helianthus annuus, MapMan bin assignment (PLAZA 5.0)

Identifier: 16.11.3.3.4.53
Parent bin: RNA processing > organelle machinery > RNA modification > C-to-U RNA editing > PPR-type RNA editing factor activities

Genes assigned to this bin (1):
- HanXRQChr06g0185001
